Organism: Paenibacillus paeoniae. Proteins placed by automatic annotation (unreviewed entries).

Sub-pathway: L-tryptophan from chorismate
Step 1 of 5: anthranilate synthase (EC 4.1.3.27). Genes: trpE (DX130_09665, A0A371PN84)
  chorismate + L-glutamine = anthranilate + pyruvate + L-glutamate + H(+) [RHEA:21732]
Step 2 of 5: anthranilate phosphoribosyltransferase (EC 2.4.2.18). Genes: trpD (DX130_09660, A0A371PM18)
  N-(5-phospho-beta-D-ribosyl)anthranilate + diphosphate = 5-phospho-alpha-D-ribose 1-diphosphate + anthranilate [RHEA:11768]
Step 3 of 5: phosphoribosylanthranilate isomerase (EC 5.3.1.24). Genes: trpF (DX130_09650, A0A371PM21)
  N-(5-phospho-beta-D-ribosyl)anthranilate = 1-(2-carboxyphenylamino)-1-deoxy-D-ribulose 5-phosphate [RHEA:21540]
Step 4 of 5: indole-3-glycerol-phosphate synthase (EC 4.1.1.48). Genes: trpC (DX130_09655, A0A371PMP1)
  1-(2-carboxyphenylamino)-1-deoxy-D-ribulose 5-phosphate + H(+) = (1S,2R)-1-C-(indol-3-yl)glycerol 3-phosphate + CO2 + H2O [RHEA:23476]
Step 5 of 5: tryptophan synthase (EC 4.2.1.20). Genes: trpA (DX130_09640, A0A371PM02), trpB (DX130_09645, A0A371PM80)
  (1S,2R)-1-C-(indol-3-yl)glycerol 3-phosphate + L-serine = D-glyceraldehyde 3-phosphate + L-tryptophan + H2O [RHEA:10532]

Pathway: L-tryptophan biosynthesis (amino-acid biosynthesis) in Paenibacillus paeoniae.
